Organism: Treponema succinifaciens DSM 2489. Proteins placed by automatic annotation (unreviewed entries).

Sub-pathway: pyridoxine 5'-phosphate from D-erythrose 4-phosphate
Step 3 of 5: phosphoserine transaminase (EC 2.6.1.52). Genes: serC (Tresu_2263, F2NTR8)
  O-phospho-L-serine + 2-oxoglutarate = 3-phosphooxypyruvate + L-glutamate [RHEA:14329]
  4-(phosphooxy)-L-threonine + 2-oxoglutarate = (R)-3-hydroxy-2-oxo-4-phosphooxybutanoate + L-glutamate [RHEA:16573]

Pathway: pyridoxine 5'-phosphate biosynthesis (cofactor biosynthesis) in Treponema succinifaciens DSM 2489.
